Chorismate biosynthesis in Chloroflexus aggregans DSM 9485

Class: Metabolic intermediate biosynthesis. Proteins placed by automatic annotation (unreviewed entries).

Sub-pathway: chorismate from D-erythrose 4-phosphate and phosphoenolpyruvate
Step 1 of 7: 3-deoxy-7-phosphoheptulonate synthase (EC 2.5.1.54). Genes: Cagg_1819 (B8GB88)
  D-erythrose 4-phosphate + phosphoenolpyruvate + H2O = 7-phospho-2-dehydro-3-deoxy-D-arabino-heptonate + phosphate [RHEA:14717]
Step 2 of 7: 3-dehydroquinate synthase (EC 4.2.3.4). Genes: aroB (Cagg_1562, B8G9U9)
  7-phospho-2-dehydro-3-deoxy-D-arabino-heptonate = 3-dehydroquinate + phosphate [RHEA:21968]
Step 3 of 7: 3-dehydroquinate dehydratase (EC 4.2.1.10). Genes: aroQ (Cagg_3151, B8G7H4)
  3-dehydroquinate = 3-dehydroshikimate + H2O [RHEA:21096]
Step 4 of 7: shikimate dehydrogenase (NADP(+)) (EC 1.1.1.25). Genes: aroE (Cagg_1838, B8GBA5)
  shikimate + NADP(+) = 3-dehydroshikimate + NADPH + H(+) [RHEA:17737]
Step 5 of 7: shikimate kinase (EC 2.7.1.71). Genes: aroK (Cagg_0768, B8G559)
  shikimate + ATP = 3-phosphoshikimate + ADP + H(+) [RHEA:13121]
